L-methionine biosynthesis via de novo pathway in Eikenella halliae

Class: Amino-acid biosynthesis. Proteins placed by automatic annotation (unreviewed entries).

Sub-pathway: L-homoserine from L-aspartate
Step 1 of 3: aspartate kinase (EC 2.7.2.4). Genes: A7Q00_10490 (A0A1B6VWQ8)
  L-aspartate + ATP = 4-phospho-L-aspartate + ADP [RHEA:23776]
Step 2 of 3: aspartate-semialdehyde dehydrogenase (EC 1.2.1.11). Genes: asd (A7Q00_07835, A0A1B6VXC8)
  L-aspartate 4-semialdehyde + phosphate + NADP(+) = 4-phospho-L-aspartate + NADPH + H(+) [RHEA:24284]

Sub-pathway: O-succinyl-L-homoserine from L-homoserine
Step 1 of 1: homoserine O-succinyltransferase (EC 2.3.1.46). Genes: metXS (A7Q00_00325, A0A1B6W1V3)
  L-homoserine + succinyl-CoA = O-succinyl-L-homoserine + CoA [RHEA:22008]

Sub-pathway: L-homocysteine from O-succinyl-L-homoserine
Step 1 of 1. Genes: metZ (A7Q00_04075, A0A1B6W0P8)
  O-succinyl-L-homoserine + hydrogen sulfide = L-homocysteine + succinate [RHEA:27826]

Sub-pathway: L-methionine from L-homocysteine (MetE route)
Step 1 of 1: 5-methyltetrahydropteroyltriglutamate--homocysteine S-methyltransferase (EC 2.1.1.14). Genes: metE (A7Q00_03920, A0A1B6VZV1)
  5-methyltetrahydropteroyltri-L-glutamate + L-homocysteine = tetrahydropteroyltri-L-glutamate + L-methionine [RHEA:21196]

Not placed at a step:
Other members. Genes: A7Q00_12075 (A0A1B6VT89)
